Organism: Mesorhizobium amorphae CCNWGS0123. Proteins placed by automatic annotation (unreviewed entries).

Member: UDP-glucose 4-epimerase (EC 5.1.3.2). Genes: MEA186_15402 (G6YAV8), MEA186_24240 (G6YFU4)
  UDP-alpha-D-glucose = UDP-alpha-D-galactose [RHEA:22168]

Pathway: galactose metabolism (carbohydrate metabolism) in Mesorhizobium amorphae CCNWGS0123.
